Pentose phosphate pathway in Cyanidioschyzon merolae strain 10D

Class: Carbohydrate degradation. Proteins placed by automatic annotation (unreviewed entries).

Sub-pathway: D-ribose 5-phosphate from D-ribulose 5-phosphate (non-oxidative stage)
Step 1 of 1: ribose-5-phosphate isomerase (EC 5.3.1.6). Genes: CYME_CMO291C (M1VF90)
  aldehydo-D-ribose 5-phosphate = D-ribulose 5-phosphate [RHEA:14657]

Sub-pathway: D-ribulose 5-phosphate from D-glucose 6-phosphate (oxidative stage)
Step 1 of 3: glucose-6-phosphate dehydrogenase (NADP(+)) (EC 1.1.1.49); glucose-6-phosphate dehydrogenase [NAD(P)(+)] (EC 1.1.1.363). Genes: CYME_CMI224C (M1V7U8), CYME_CMR014C (M1VAW4)
  D-glucose 6-phosphate + NADP(+) = 6-phospho-D-glucono-1,5-lactone + NADPH + H(+) [RHEA:15841]
Step 2 of 3: 6-phosphogluconolactonase (EC 3.1.1.31). Genes: CYME_CMC120C (M1UNR1)
  6-phospho-D-glucono-1,5-lactone + H2O = 6-phospho-D-gluconate + H(+) [RHEA:12556]
Step 3 of 3: phosphogluconate dehydrogenase (NADP(+)-dependent, decarboxylating) (EC 1.1.1.44). Genes: CYME_CMS195C (A0A125YI43)
  6-phospho-D-gluconate + NADP(+) = D-ribulose 5-phosphate + CO2 + NADPH [RHEA:10116]

Not placed at a step:
Other members. Genes: CYME_CML036C (M1VD71), CYME_CML059C (M1VD79), CYME_CMM231C (M1VIS1)
